Methylglyoxal degradation in Crocosphaera watsonii WH 8501

Class: Secondary metabolite metabolism. Proteins placed by automatic annotation (unreviewed entries).

Sub-pathway: (R)-lactate from methylglyoxal
Step 2 of 2: hydroxyacylglutathione hydrolase (EC 3.1.2.6). Genes: gloB (CwatDRAFT_4363, Q4C4Z3)
  an S-(2-hydroxyacyl)glutathione + H2O = a 2-hydroxy carboxylate + glutathione + H(+) [RHEA:21864]
